Organism: Pyramidobacter piscolens CE91-St28, genome GCF_022846135.1 (Synergistota); 4 of 4 orthologous groups of one pathway present.

- ProB, Glutamate 5-kinase (COG0263; EC 2.7.2.11): MWL86_RS07645 (WP_244388315.1, 372 aa)
- ProA, Gamma-glutamyl phosphate reductase (COG0014; EC 1.2.1.41): MWL86_RS07650 (WP_244388316.1, 417 aa)
- ProC, Pyrroline-5-carboxylate reductase (COG0345; EC 1.5.1.2): MWL86_RS09325 (WP_009166090.1, 271 aa)
- OCDMu, Ornithine cyclodeaminase (COG2423; EC 4.3.1.12): MWL86_RS11535 (WP_009165136.1, 342 aa), MWL86_RS11560 (WP_009165130.1, 334 aa), MWL86_RS11565 (WP_009165129.1, 335 aa)

Pathway or system: Proline biosynthesis.
